UDP-N-acetyl-alpha-D-glucosamine biosynthesis in Erythrobacter insulae

Class: Nucleotide-sugar biosynthesis. Proteins placed by automatic annotation (unreviewed entries).

Sub-pathway: UDP-N-acetyl-alpha-D-glucosamine from N-acetyl-alpha-D-glucosamine 1-phosphate
Step 1 of 1: UDP-N-acetylglucosamine diphosphorylase (EC 2.7.7.23); glucosamine-1-phosphate N-acetyltransferase (EC 2.3.1.157). Genes: glmU (FGU71_10260, A0A547PDK6)
  N-acetyl-alpha-D-glucosamine 1-phosphate + UTP + H(+) = UDP-N-acetyl-alpha-D-glucosamine + diphosphate [RHEA:13509]
  alpha-D-glucosamine 1-phosphate + acetyl-CoA = N-acetyl-alpha-D-glucosamine 1-phosphate + CoA + H(+) [RHEA:13725]
